One subsystem of EMBL GEMs Desulfatirhabdium butyrativorans DSM 18734, a genome-scale metabolic model of Desulfatirhabdium butyrativorans DSM 18734: 32 reactions and 15 genes.
The model file names no subsystems; reactions are grouped by the subsystem or pathway that their identifiers have in BiGG, VMH, KEGG or MetaCyc, so a group may be only a fragment of its pathway.

1. D-alanine-D-alanine dipeptidase, EC 3.4.13.22
   D-Alanyl-D-alanine + H2O -> 2 D-Alanine  (cytosol)
   Genes: WP_028326120.1

2. Murein D,D-endopeptidase (murein5px4p) (periplasm)
   H2O + Two disacharide linked murein units, pentapeptide crosslinked tetrapeptide (A2pm->D-ala) (middle of chain) -> Two linked disacharide pentapeptide and tetrapeptide murein units (uncrosslinked, middle of chain)  (periplasm)
   Genes: WP_028323568.1

3. Murein D,D-endopeptidase (murein4px4px4p) (periplasm)
   H2O + Three disacharide linked murein units (tetrapeptide crosslinked tetrapeptide (A2pm->D-ala) & tetrapeptide corsslinked tetrapeptide (A2pm->D-ala)) (middle of chain) -> Three disacharide linked murein units (tetrapeptide crosslinked tetrapeptide (A2pm->D-ala), one uncrosslinked tetrapaptide) (middle of chain)  (periplasm)
   Genes: WP_028323568.1

4. Murein lytic transglycosylase (murein4px4p4p) (periplasm)
   Three disacharide linked murein units (tetrapeptide crosslinked tetrapeptide (A2pm->D-ala), one uncrosslinked tetrapaptide) (middle of chain) -> N-Acetyl-D-glucosamine(anhydrous)N-Acetylmuramyl-tetrapeptide + Two disacharide linked murein units, tetrapeptide corsslinked tetrapeptide (A2pm->D-ala) (middle of chain)  (periplasm)
   Genes: WP_028326172.1 or WP_051327825.1 or WP_051328013.1 or WP_084503394.1

5. N-Acetyl-D-glucosamine(anhydrous)N-Acetylmuramyl-tetrapeptide amidase (periplasm)
   N-Acetyl-D-glucosamine(anhydrous)N-Acetylmuramyl-tetrapeptide + H2O -> L-alanine-D-glutamate-meso-2,6-diaminoheptanedioate-D-alanine + N-Acetyl-D-glucosamine(anhydrous)N-Acetylmuramic acid  (periplasm)
   Genes: WP_084502935.1

6. Tetrapeptide (LalaDgluMdapDala) transport via ABC system (periplasm)
   ATP [cytosol] + H2O [cytosol] + L-alanine-D-glutamate-meso-2,6-diaminoheptanedioate-D-alanine [periplasm] -> L-alanine-D-glutamate-meso-2,6-diaminoheptanedioate-D-alanine [cytosol] + ADP [cytosol] + H+ [cytosol] + Phosphate [cytosol]

7. Tetrapeptide L,D-carboxypeptidase
   L-alanine-D-glutamate-meso-2,6-diaminoheptanedioate-D-alanine + H2O -> L-alanine-D-glutamate-meso-2,6-diaminoheptanedioate + D-Alanine  (cytosol)
   Genes: WP_051328187.1

8. UDP-N-acetylmuramate:L-alanyl-gamma-D-glutamyl-meso-diaminopimelate ligase
   L-alanine-D-glutamate-meso-2,6-diaminoheptanedioate + ATP + UDP-N-acetylmuramate -> ADP + H+ + Phosphate + UDP-N-acetylmuramoyl-L-alanyl-D-gamma-glutamyl-meso-2,6-diaminopimelate  (cytosol)
   Genes: WP_051328391.1

9. UDP-N-acetylmuramate:L-alanyl-gamma-D-glutamyl-meso-diaminopimelate-D-alanine ligase
   L-alanine-D-glutamate-meso-2,6-diaminoheptanedioate-D-alanine + ATP + UDP-N-acetylmuramate -> ADP + H+ + Phosphate + UDP-N-acetylmuramoyl-L-alanyl-D-gamma-glutamyl-meso-2,6-diaminopimelate-D-alanine  (cytosol)
   Genes: WP_051328391.1

10. UDP-N-acetylmuramoyl-L-alanyl-D-gamma-glutamyl-meso-2,6-diaminopimelate-D-alanine L,D-carboxypeptidase
   H2O + UDP-N-acetylmuramoyl-L-alanyl-D-gamma-glutamyl-meso-2,6-diaminopimelate-D-alanine -> D-Alanine + UDP-N-acetylmuramoyl-L-alanyl-D-gamma-glutamyl-meso-2,6-diaminopimelate  (cytosol)
   Genes: WP_051328187.1

11. GlcNAc-anhMurNAc transport in via proton symport (periplasm)
   N-Acetyl-D-glucosamine(anhydrous)N-Acetylmuramic acid [periplasm] + H+ [periplasm] -> N-Acetyl-D-glucosamine(anhydrous)N-Acetylmuramic acid [cytosol] + H+ [cytosol]
   Genes: WP_051328107.1

12. N-Acetyl-D-glucosamine(anhydrous)N-Acetylmuramyl beta -1,4-N-acetylglucosaminidase
   N-Acetyl-D-glucosamine(anhydrous)N-Acetylmuramic acid + H2O -> N-Acetyl-D-glucosamine + 1,6-anhydrous-N-Acetylmuramate  (cytosol)
   Genes: WP_035256757.1

13. N-acetylglucosamine kinase, EC 2.7.1.59
   N-Acetyl-D-glucosamine + ATP -> N-Acetyl-D-glucosamine 6-phosphate + ADP + H+  (cytosol)

14. 1,6-anhydrous-N-Acetylmuramate kinase
   1,6-anhydrous-N-Acetylmuramate + ATP + H2O -> N-acetylmuramate 6-phosphate + ADP + H+  (cytosol)

15. GlcNAc-anhMurNAc tetrapeptide transport in via proton symport (periplasm)
   N-Acetyl-D-glucosamine(anhydrous)N-Acetylmuramyl-tetrapeptide [periplasm] + H+ [periplasm] -> N-Acetyl-D-glucosamine(anhydrous)N-Acetylmuramyl-tetrapeptide [cytosol] + H+ [cytosol]
   Genes: WP_051328107.1

16. N-Acetyl-D-glucosamine(anhydrous)N-Acetylmuramyl-tetrapeptide amidase
   N-Acetyl-D-glucosamine(anhydrous)N-Acetylmuramyl-tetrapeptide + H2O -> L-alanine-D-glutamate-meso-2,6-diaminoheptanedioate-D-alanine + N-Acetyl-D-glucosamine(anhydrous)N-Acetylmuramic acid  (cytosol)
   Genes: WP_084502935.1

17. N-Acetyl-D-glucosamine(anhydrous)N-Acetylmuramyl-tetrapeptide L,D-carboxypeptidase
   N-Acetyl-D-glucosamine(anhydrous)N-Acetylmuramyl-tetrapeptide + H2O -> D-Alanine + N-Acetyl-D-glucosamine(anhydrous)N-Acetylmuramyl-tripeptide  (cytosol)
   Genes: WP_051328187.1

18. N-Acetyl-D-glucosamine(anhydrous)N-Acetylmuramyl-tripeptide amidase
   N-Acetyl-D-glucosamine(anhydrous)N-Acetylmuramyl-tripeptide + H2O -> L-alanine-D-glutamate-meso-2,6-diaminoheptanedioate + N-Acetyl-D-glucosamine(anhydrous)N-Acetylmuramic acid  (cytosol)
   Genes: WP_084502935.1

19. N-Acetyl-D-glucosamine(anhydrous)N-Acetylmuramyl-tripeptide beta -1,4-N-acetylglucosaminidase
   N-Acetyl-D-glucosamine(anhydrous)N-Acetylmuramyl-tripeptide + H2O -> N-Acetyl-D-glucosamine + 1,6-anhydrous-N-Acetylmuramyl-tripeptide  (cytosol)
   Genes: WP_035256757.1

20. Anhydrous-N-Acetylmuramyl-tripeptide amidase
   1,6-anhydrous-N-Acetylmuramyl-tripeptide + H2O -> L-alanine-D-glutamate-meso-2,6-diaminoheptanedioate + 1,6-anhydrous-N-Acetylmuramate  (cytosol)
   Genes: WP_084502935.1

21. N-Acetyl-D-glucosamine(anhydrous)N-Acetylmuramyl-tetrapeptide beta -1,4-N-acetylglucosaminidase
   N-Acetyl-D-glucosamine(anhydrous)N-Acetylmuramyl-tetrapeptide + H2O -> N-Acetyl-D-glucosamine + 1,6-anhydrous-N-Acetylmuramyl-tetrapeptide  (cytosol)
   Genes: WP_035256757.1

22. Anhydrous-N-Acetylmuramyl-tetrapeptide amidase
   1,6-anhydrous-N-Acetylmuramyl-tetrapeptide + H2O -> L-alanine-D-glutamate-meso-2,6-diaminoheptanedioate-D-alanine + 1,6-anhydrous-N-Acetylmuramate  (cytosol)
   Genes: WP_084502935.1

23. Anhydrous-N-Acetylmuramyl-tetrapeptide L,D-carboxypeptidase
   1,6-anhydrous-N-Acetylmuramyl-tetrapeptide + H2O -> D-Alanine + 1,6-anhydrous-N-Acetylmuramyl-tripeptide  (cytosol)
   Genes: WP_051328187.1

24. Murein D,D-endopeptidase (murein4px4p) (periplasm)
   H2O + Two disacharide linked murein units, tetrapeptide corsslinked tetrapeptide (A2pm->D-ala) (middle of chain) -> Two linked disacharide tetrapeptide murein units (uncrosslinked, middle of chain)  (periplasm)
   Genes: WP_028323568.1

25. Murein lytic transglycosylase (murein4p4p) (periplasm)
   Two linked disacharide tetrapeptide murein units (uncrosslinked, middle of chain) -> 2 N-Acetyl-D-glucosamine(anhydrous)N-Acetylmuramyl-tetrapeptide  (periplasm)
   Genes: WP_028326172.1 or WP_051327825.1 or WP_051328013.1 or WP_084503394.1

26. Murein L,D-endopeptidase (murein3px3p) (periplasm)
   H2O + Two disacharide linked murein units, tripeptide crosslinked tripeptide (A2pm->A2pm) (middle of chain) -> Two linked disacharide tripeptide murein units (uncrosslinked, middle of chain)  (periplasm)
   Genes: WP_028323852.1 or WP_051328143.1 or WP_084503337.1 or WP_084503463.1

27. Murein lytic transglycosylase (murein3p3p) (periplasm)
   Two linked disacharide tripeptide murein units (uncrosslinked, middle of chain) -> 2 N-Acetyl-D-glucosamine(anhydrous)N-Acetylmuramyl-tripeptide  (periplasm)
   Genes: WP_028326172.1 or WP_051327825.1 or WP_051328013.1 or WP_084503394.1

28. N-Acetyl-D-glucosamine(anhydrous)N-Acetylmuramyl-tripeptide amidase (periplasm)
   N-Acetyl-D-glucosamine(anhydrous)N-Acetylmuramyl-tripeptide + H2O -> L-alanine-D-glutamate-meso-2,6-diaminoheptanedioate + N-Acetyl-D-glucosamine(anhydrous)N-Acetylmuramic acid  (periplasm)
   Genes: WP_084502935.1

29. Tripeptide (LalaDgluMdap) transport via ABC system (periplasm)
   ATP [cytosol] + H2O [cytosol] + L-alanine-D-glutamate-meso-2,6-diaminoheptanedioate [periplasm] -> L-alanine-D-glutamate-meso-2,6-diaminoheptanedioate [cytosol] + ADP [cytosol] + H+ [cytosol] + Phosphate [cytosol]

30. GlcNAc-anhMurNAc tripeptide transport in via proton symport (periplasm)
   N-Acetyl-D-glucosamine(anhydrous)N-Acetylmuramyl-tripeptide [periplasm] + H+ [periplasm] -> N-Acetyl-D-glucosamine(anhydrous)N-Acetylmuramyl-tripeptide [cytosol] + H+ [cytosol]
   Genes: WP_051328107.1

31. Murein L,D-endopeptidase (murein5px3p) (periplasm)
   H2O + Two disacharide linked murein units, pentapeptide corsslinked tripeptide (A2pm->A2pm) (middle of chain) -> Two linked disacharide pentapeptide and tripeptide murein units (uncrosslinked, middle of chain)  (periplasm)
   Genes: WP_028323852.1 or WP_051328143.1 or WP_084503337.1 or WP_084503463.1

32. Murein lytic transglycosylase (murein4p3p) (periplasm)
   Two linked disacharide tetrapeptide and tripeptide murein units (uncrosslinked, middle of chain) -> N-Acetyl-D-glucosamine(anhydrous)N-Acetylmuramyl-tripeptide + N-Acetyl-D-glucosamine(anhydrous)N-Acetylmuramyl-tetrapeptide  (periplasm)
   Genes: WP_028326172.1 or WP_051327825.1 or WP_051328013.1 or WP_084503394.1

Genes: WP_051328187.1, WP_084502935.1, WP_035256757.1, WP_051328107.1, WP_028326120.1, WP_028323568.1, WP_028323852.1, WP_051328143.1, WP_084503337.1, WP_084503463.1, WP_028326172.1, WP_051327825.1, WP_051328013.1, WP_084503394.1, WP_051328391.1

Subsystem: Murein Recycling